Organism: Microbacterium caowuchunii. Proteins placed by automatic annotation (unreviewed entries).

Sub-pathway: UDP from UMP (UMPK route)
Step 1 of 1: UMP kinase (EC 2.7.4.22). Genes: pyrH (F6B40_04790, A0A5J6KQW4)
  UMP + ATP = UDP + ADP [RHEA:24400]

Sub-pathway: CTP from UDP
Step 2 of 2: CTP synthase (glutamine hydrolyzing) (EC 6.3.4.2). Genes: pyrG (F6B40_02090, A0A5N0TQ07)
  UTP + L-glutamine + ATP + H2O = CTP + L-glutamate + ADP + phosphate + 2 H(+) [RHEA:26426]
  UTP + NH4(+) + ATP = CTP + ADP + phosphate + 2 H(+) [RHEA:16597]
  L-glutamine + H2O = L-glutamate + NH4(+) [RHEA:15889]

Pathway: CTP biosynthesis via de novo pathway (pyrimidine metabolism) in Microbacterium caowuchunii.
